Organism: Oryza sativa japonica
Source: OryzaCyc PMN 17 (computationally predicted pathway/genome database)

Reaction steps:
1. L-cysteine + Unsulfurated-Sulfur-Acceptors => L-alanine + Sulfurated-Sulfur-Acceptors (EC 2.8.1.7)
   enzyme: cysteine desulfurase, encoded by Os09g0338400, Os03g0174600, Os01g0729600, Os12g0287300

Genes (4): Os09g0338400, Os03g0174600, Os01g0729600, Os12g0287300

The pathway described above is: L-alanine biosynthesis III

Identifier: PWY0-1021
Pathway class: L-alanine Biosynthesis

Summary:
Supporting evidence for this pathway in Oryza sativa Japonica Group: This pathway is on the list of Common Viridiplantae Pathways (CVP) generated for the COMET project, which includes pathways that are thought to be present in all or most Viridiplantae species including algae. All UPP pathways are automatically imported into databases regardless of Pathologic predictions. Summary from MetaCyc: Alanine is an essential component of protein (as L-alanine) and peptidoglycan (as a roughly 3:1 mix of D-alanine and L-alanine). Only about a tenth of total alanine synthesized is incorporated into peptidoglycan. At least three pathways (L-alanine biosynthesis I, L-alanine biosynthesis II, and L-alanine biosynthesis III) are known for production of L-alanine. This pathway is carried out in a single step by EC 2.8.1.7, in a reaction that is critical for generation of iron-sulfur clusters, thiouridine groups in tRNAs, and a number of other sulfur-and selenium-containing proteins. Although this pathway does generate alanine, a major role in generating the cellular supply of alanine has not been demonstrated.
